Lipid metabolism > lipid degradation > phospholipase activities > phospholipase A1 activities > phospholipase A1 (PC-PLA1)
Trochodendron aralioides, MapMan bin assignment (PLAZA 5.0)

Identifier: 5.7.2.1.1
Parent bin: Lipid metabolism > lipid degradation > phospholipase activities > phospholipase A1 activities

Genes assigned to this bin (19):
TAR362G0470, TAR365G1040, TAR623G1154, TAR624G0370, TAR624G0754, TAR626G0881, TAR626G1030, TAR627G0670, TAR627G0691, TAR627G0961, TAR629G0809, TAR629G2515, TAR629G3506, TAR629G3509, TAR633G2619, TAR636G1080, TAR636G1419, TAR636G1768, TAR636G2280
